Coenzyme A biosynthesis in Sphingomonas ginkgonis

Class: Cofactor biosynthesis. Proteins placed by automatic annotation (unreviewed entries).

Sub-pathway: CoA from (R)-pantothenate
Step 1 of 5: pantothenate kinase (EC 2.7.1.33). Genes: coaX (HMF7854_09030, A0A3R9WP28)
  (R)-pantothenate + ATP = (R)-4'-phosphopantothenate + ADP + H(+) [RHEA:16373]
Step 3 of 5: phosphopantothenoylcysteine decarboxylase (EC 4.1.1.36); phosphopantothenate--cysteine ligase (CTP) (EC 6.3.2.5). Genes: coaBC (HMF7854_06630, A0A3R9YM09)
  N-[(R)-4-phosphopantothenoyl]-L-cysteine + H(+) = (R)-4'-phosphopantetheine + CO2 [RHEA:16793]
  (R)-4'-phosphopantothenate + L-cysteine + CTP = N-[(R)-4-phosphopantothenoyl]-L-cysteine + CMP + diphosphate + H(+) [RHEA:19397]
Step 4 of 5: pantetheine-phosphate adenylyltransferase (EC 2.7.7.3). Genes: coaD (HMF7854_04980, A0A429V8P7)
  (R)-4'-phosphopantetheine + ATP + H(+) = 3'-dephospho-CoA + diphosphate [RHEA:19801]
Step 5 of 5: dephospho-CoA kinase (EC 2.7.1.24). Genes: coaE (HMF7854_02150, A0A429VDW5)
  3'-dephospho-CoA + ATP = ADP + CoA + H(+) [RHEA:18245]
